beta-Lactam resistance - Candidatus Sulfurimonas baltica
KEGG pathway sbal01501
Organism: Candidatus Sulfurimonas baltica (Prokaryotes > Bacteria > Campylobacterota > Sulfurimonas)
Projected from a reference pathway through KEGG orthologs, so not all of it need apply to this organism.
Class: Human Diseases > Drug resistance: antimicrobial

The beta-lactam antibiotics are the most widely used group of antibiotics, which exert their effect by interfering with the structural crosslinking of peptidoglycans in bacterial cell walls. Over the past decades, a rapid increase in the number of beta-lactam-resistant clinical isolates is observed. Bacterial resistance to beta-lactam antibiotics can be achieved by any of the following strategies: producing inactivating enzymes called beta-lactamases, altering the beta-lactam targets of penicillin-binding proteins (PBPs), reducing transport of beta-lactams into the periplasmic space via changes in porins, and using the mechanisms for exclusion of beta-lactams by way of efflux pumps. Resistance may result from intrinsic properties of organisms, through gene mutations, and through plasmid- and transposon-specified genes.

Interactions and regulation (reference wiring, genes placed by orthology):
* Key: -> activation, -| inhibition, => induced expression, =| repressed expression, --- binding, -+- dissociation, ..> indirect effect, -/- lost interaction, ... state change.
* beta-Lactam antibiotics -| HUE88_12250 [mrcA]; mrdA; HUE88_11270 [ftsI]; the complex of HUE88_09575 [acrB] + HUE88_09580 [acrA] + HUE88_04435 [tolC]/HUE88_07905 [tolC]/HUE88_09585 [tolC]

Genes:
* HUE88_13555: glycoside hydrolase family 3 protein [K01207; EC 3.2.1.52]
* HUE88_09580: efflux RND transporter periplasmic adaptor subunit [K03585]
* HUE88_09575: efflux RND transporter permease subunit [K18138]
* HUE88_04435: TolC family protein [K12340]
* HUE88_07905: TolC family protein [K12340]
* HUE88_09585: TolC family protein [K12340]
* HUE88_12250: PBP1A family penicillin-binding protein [K05366; EC 2.4.99.28, 3.4.16.4]
* mrdA (HUE88_06445): penicillin-binding protein 2 [K05515; EC 3.4.16.4]
* HUE88_11270: penicillin-binding protein 2 [K03587; EC 3.4.16.4]
